Carotenoid biosynthesis - Crocosphaera subtropica
KEGG pathway cyt00906
Organism: Crocosphaera subtropica (Prokaryotes > Bacteria > Cyanobacteriota > Crocosphaera)
The steps and any description are KEGG's general ones. This genome's genes are matched to them by orthology.
Class: Metabolism > Metabolism of terpenoids and polyketides

Lycopene biosynthesis, geranylgeranyl-PP => lycopene (module M00097, complete in this genome):
Step 1: Geranylgeranyl diphosphate => Prephytoene diphosphate. 2 Geranylgeranyl diphosphate <=> Diphosphate + Prephytoene diphosphate (R02065, EC 2.5.1.32). Catalysed by 15-cis-phytoene synthase: crtB (cce_3755).
Step 2: Prephytoene diphosphate => 15-cis-Phytoene. Prephytoene diphosphate <=> Diphosphate + 15-cis-Phytoene (R04218, EC 2.5.1.32). Catalysed by 15-cis-phytoene synthase: crtB.
Step 3: 15-cis-Phytoene => 15,9'-dicis-Phytofluene. 15-cis-Phytoene + Plastoquinone <=> 15,9'-dicis-Phytofluene + Plastoquinol (R09653, EC 1.3.5.5). Catalysed by 15-cis-phytoene desaturase: cce_3754.
Step 4: 15,9'-dicis-Phytofluene => 9,15,9'-tricis-zeta-Carotene. 15,9'-dicis-Phytofluene + Plastoquinone <=> 9,15,9'-tricis-zeta-Carotene + Plastoquinol (R09654, EC 1.3.5.5). Catalysed by 15-cis-phytoene desaturase: cce_3754.
Step 5: 9,15,9'-tricis-zeta-Carotene <=> 9,9'-dicis-zeta-Carotene (R09655, EC 5.2.1.12). Catalysed by zeta-carotene isomerase: cce_2781.
Step 6: 9,9'-dicis-zeta-Carotene => 7,9,9'-tricis-Neurosporene. 9,9'-dicis-zeta-Carotene + Quinone <=> 7,9,9'-tricis-Neurosporene + Hydroquinone (R09656, EC 1.3.5.6). Catalysed by zeta-carotene desaturase: crtQ (cce_2779).
Step 7: 7,9,9'-tricis-Neurosporene => 7,9,7',9'-tetracis-Lycopene. 7,9,9'-tricis-Neurosporene + Quinone <=> 7,9,7',9'-tetracis-Lycopene + Hydroquinone (R09658, EC 1.3.5.6). Catalysed by zeta-carotene desaturase: crtQ.
Step 8: 7,9,7',9'-tetracis-Lycopene <=> Lycopene (R07512, EC 5.2.1.13). Catalysed by prolycopene isomerase: cce_1534.
Step 9: From the product of step 2: 15-cis-Phytoene => all-trans-Phytofluene. Reaction R09692. No gene is listed for this step.
Step 10: all-trans-Phytofluene => all-trans-zeta-Carotene. all-trans-Phytofluene + Acceptor <=> all-trans-zeta-Carotene + Reduced acceptor (R04787, EC 1.3.5.5). Catalysed by 15-cis-phytoene desaturase: cce_3754.
Step 11: all-trans-zeta-Carotene => all-trans-Neurosporene. all-trans-zeta-Carotene + Reduced acceptor + Oxygen <=> all-trans-Neurosporene + 2 H2O + Acceptor (R04798, EC 1.3.5.6). Catalysed by zeta-carotene desaturase: crtQ.
Step 12: all-trans-Neurosporene => Lycopene. all-trans-Neurosporene + Reduced acceptor + Oxygen <=> Lycopene + Acceptor + 2 H2O (R04800, EC 1.3.5.6). Catalysed by zeta-carotene desaturase: crtQ.

Zeaxanthin biosynthesis, lycopene => beta-carotene => zeaxanthin (module M01045, complete in this genome):
Step 1: Lycopene <=> gamma-Carotene (R05341, EC 5.5.1.19). Catalysed by lycopene cyclase CruA: cce_3426; lycopene cyclase CruP: cce_1173.
Step 2: gamma-Carotene <=> beta-Carotene (R03824, EC 5.5.1.19). Catalysed by lycopene cyclase CruA: cce_3426; lycopene cyclase CruP: cce_1173.
Step 3: beta-Carotene => beta-Cryptoxanthin. beta-Carotene + 2 Reduced ferredoxin + H+ + Oxygen <=> beta-Cryptoxanthin + 2 Oxidized ferredoxin + H2O (R07558, EC 1.14.13.-). Catalysed by beta-carotene hydroxylase: crtR (cce_4622).
Step 4: beta-Cryptoxanthin => Zeaxanthin. beta-Cryptoxanthin + 2 Reduced ferredoxin + H+ + Oxygen <=> Zeaxanthin + 2 Oxidized ferredoxin + H2O (R07559, EC 1.14.13.-). Catalysed by beta-carotene hydroxylase: crtR.

Further reactions:
- Prephytoene diphosphate => 15-cis-Phytoene. Prephytoene diphosphate <=> all-trans-Phytoene + Diphosphate (R07270, EC 2.5.1.32). Catalysed by 15-cis-phytoene synthase: crtB.
- 15-cis-Phytoene => all-trans-Phytofluene. all-trans-Phytoene + Acceptor <=> all-trans-Phytofluene + Reduced acceptor (R04786, EC 1.3.5.5). Catalysed by 15-cis-phytoene desaturase: cce_3754.
- gamma-Carotene => Chlorobactene. gamma-Carotene + 2 Acceptor <=> Chlorobactene + 2 Reduced acceptor (R07541, EC 1.3.99.39). Catalysed by carotenoid phi-ring synthase / carotenoid chi-ring synthase: cce_2233.
- (2'S)-Deoxymyxol 2'-alpha-L-fucoside <=> (3R,2'S)-Myxol 2'-alpha-L-fucoside (R07556, EC 1.14.13.-). Catalysed by beta-carotene hydroxylase: crtR.
- (2'S)-Deoxymyxol 2'-(2,4-di-O-methyl-alpha-L-fucoside) <=> (3R,2'S)-Myxol 2'-(2,4-di-O-methyl-alpha-L-fucoside) (R07554, EC 1.14.13.-). Catalysed by beta-carotene hydroxylase: crtR.
- beta-Carotene => beta-Isorenieratene. beta-Carotene + 2 Acceptor <=> beta-Isorenieratene + 2 Reduced acceptor (R07857, EC 1.3.99.39). Catalysed by carotenoid phi-ring synthase / carotenoid chi-ring synthase: cce_2233.
- beta-Isorenieratene => Isorenieratene. beta-Isorenieratene + 2 Acceptor <=> Isorenieratene + 2 Reduced acceptor (R07858, EC 1.3.99.39). Catalysed by carotenoid phi-ring synthase / carotenoid chi-ring synthase: cce_2233.
- beta-Carotene <=> Echinenone (R12179). Catalysed by beta-carotene ketolase (CrtO type): crtO (cce_4278).
- Echinenone => 3'-Hydroxyechinenone. Echinenone + 2 Reduced ferredoxin + H+ + Oxygen <=> 3'-Hydroxyechinenone + 2 Oxidized ferredoxin + H2O (R07561, EC 1.14.13.-). Catalysed by beta-carotene hydroxylase: crtR.
- Echinenone <=> Canthaxanthin (R12180). Catalysed by beta-carotene ketolase (CrtO type): crtO.

Modules complete in this genome:
- Lycopene biosynthesis, geranylgeranyl-PP => lycopene (M00097)
- Zeaxanthin biosynthesis, lycopene => beta-carotene => zeaxanthin (M01045)
